Thiamine diphosphate biosynthesis in Porphyromonas gingivalis ATCC 33277

Class: Cofactor biosynthesis. Proteins placed by automatic annotation (unreviewed entries).

Sub-pathway: thiamine phosphate from 4-amino-2-methyl-5-diphosphomethylpyrimidine and 4-methyl-5-(2-phosphoethyl)-thiazole
Step 1 of 1: thiamine phosphate synthase (EC 2.5.1.3). Genes: thiE (PGN_0159, B2RH33)
  4-methyl-5-(2-phosphooxyethyl)-thiazole + 4-amino-2-methyl-5-(diphosphooxymethyl)pyrimidine + H(+) = thiamine phosphate + diphosphate [RHEA:22328]
  2-[(2R,5Z)-2-carboxy-4-methylthiazol-5(2H)-ylidene]ethyl phosphate + 4-amino-2-methyl-5-(diphosphooxymethyl)pyrimidine + 2 H(+) = thiamine phosphate + CO2 + diphosphate [RHEA:47844]
  2-(2-carboxy-4-methylthiazol-5-yl)ethyl phosphate + 4-amino-2-methyl-5-(diphosphooxymethyl)pyrimidine + 2 H(+) = thiamine phosphate + CO2 + diphosphate [RHEA:47848]

Sub-pathway: thiamine diphosphate from thiamine phosphate
Step 1 of 1: thiamine-phosphate kinase (EC 2.7.4.16). Genes: thiL (PGN_0678, B2RIK2)
  thiamine phosphate + ATP = thiamine diphosphate + ADP [RHEA:15913]
